One subsystem of AGORA2 Treponema medium ATCC 700293, a genome-scale metabolic model of Treponema medium ATCC 700293, version 2.01: 29 reactions.

1. 3-Deoxy-D-manno-octulosonate synthase, EC 4.1.2.23
   D-Arabinose + Pyruvate => 3-Deoxy-D-manno-2-octulosonate  (cytosol)

2. 3-deoxy-manno-octulosonate cytidylyltransferase, EC 2.7.7.38
   CTP + 3-Deoxy-D-manno-2-octulosonate => CMP-3-deoxy-D-manno-octulosonate + Diphosphate  (cytosol)

3. 3-deoxy-D-manno-octulosonic acid transferase, EC 2.4.99.13
   CMP-3-deoxy-D-manno-octulosonate + KDO-lipid IV(A) <=> CMP + H+ + KDO(2)-lipid IV(A)  (cytosol)

4. Endotoxin Synthesis (lauroyl transferase), EC 2.3.1.-
   Dodecanoyl-ACP (n-C12:0ACP) + KDO(2)-lipid IV(A) => acyl carrier protein + KDO(2)-lipid IV(A) with laurate  (cytosol)

5. Endotoxin Synthesis (myristoyl transferase), EC 2.3.1.-
   KDO(2)-lipid IV(A) with laurate + Myristoyl-ACP (n-C14:0ACP) => acyl carrier protein + KDO(2)-lipid (A)  (cytosol)

6. heptosyltransferase I (LPS core synthesis), EC 2.4.1.-
   ADP-L-glycero-D-manno-heptose + KDO(2)-lipid (A) => ADP + H+ + heptosyl-kdo2-lipidA  (cytosol)

7. heptosyltransferase II (LPS core synthesis), EC 2.4.1.-
   ADP-L-glycero-D-manno-heptose + heptosyl-kdo2-lipidA => ADP + H+ + heptosyl-heptosyl-kdo2-lipidA  (cytosol)

8. LPS heptose kinase I (LPS core synthesis), EC 2.7.1.166
   ATP + heptosyl-heptosyl-kdo2-lipidA => ADP + H+ + phospho-heptosyl-heptosyl-kdo2-lipidA  (cytosol)

9. heptosyltransferase III (LPS core synthesis), EC 2.4.1.-
   ADP-L-glycero-D-manno-heptose + phospho-heptosyl-heptosyl-kdo2-lipidA => ADP + H+ + heptosyl-phospho-heptosyl-heptosyl-kdo2-lipidA  (cytosol)

10. LPS heptose kinase II (LPS core synthesis), EC 2.7.1.167
   ATP + heptosyl-phospho-heptosyl-heptosyl-kdo2-lipidA => ADP + H+ + phospho-heptosyl-phospho-heptosyl-heptosyl-kdo2-lipidA  (cytosol)

11. 3-deoxy-D-manno-octulosonic acid transferase III (LPS core biosynthesis), EC 2.4.99.12
   CMP-3-deoxy-D-manno-octulosonate + phospho-heptosyl-phospho-heptosyl-heptosyl-kdo2-lipidA => CMP + H+ + kdo-phospho-heptosyl-phospho-heptosyl-heptosyl-kdo2-lipidA  (cytosol)

12. rhamnosyltransferase I (LPS core biosynthesis), EC 2.4.1.-
   dTDP-L-rhamnose + kdo-phospho-heptosyl-phospho-heptosyl-heptosyl-kdo2-lipidA => dTDP + H+ + inner core oligosaccharide lipid A (E coli)  (cytosol)

13. glucosyltransferase I (LPS core synthesis), EC 2.4.1.-
   inner core oligosaccharide lipid A (E coli) + UDPglucose => glucosyl-inner core oligosaccharide lipid A + H+ + UDP  (cytosol)

14. galactosyltransferase I (LPS core synthesis), EC 2.4.1.-
   glucosyl-inner core oligosaccharide lipid A + UDPglucose => galactosyl-glucosyl-inner core oligosaccharide lipid A + H+ + UDP  (cytosol)

15. glucosyltransferase II (LPS core synthesis), EC 2.4.1.-
   galactosyl-glucosyl-inner core oligosaccharide lipid A + UDPglucose => glucosyl-galactosyl-glucosyl-inner core oligosaccharide lipid A + H+ + UDP  (cytosol)

16. glucosyltransferase III (LPS core synthesis), EC 2.4.1.-
   glucosyl-galactosyl-glucosyl-inner core oligosaccharide lipid A + UDPglucose => glucosyl-glucosyl-galactosyl-glucosyl-inner core oligosaccharide lipid A + H+ + UDP  (cytosol)

17. heptosyltransferase IV (LPS core synthesis), EC 2.4.1.56
   ADP-L-glycero-D-manno-heptose + glucosyl-glucosyl-galactosyl-glucosyl-inner core oligosaccharide lipid A => ADP + core oligosaccharide lipid A + H+  (cytosol)

18. 3-deoxy-D-manno-octulosonic acid transferase, EC 2.4.99.12
   CMP-3-deoxy-D-manno-octulosonate + 2,3,23-Tetrakis(beta-hydroxymyristoyl)-D-glucosaminyl-1,6-beta-D-glucosamine 1,4-bisphosphate => CMP + H+ + KDO-lipid IV(A)  (cytosol)

19. sedoheptulose 7-phosphate isomerase (reversible), EC 5.3.1.-
   Sedoheptulose 7-phosphate <=> D-Glycero-D-manno-heptose 7-phosphate  (cytosol)

20. D-glycero-D-manno-heptose 7-phosphate kinase, EC 2.7.1.167, 2.7.7.70
   ATP + D-Glycero-D-manno-heptose 7-phosphate => ADP + D-Glycero-D-manno-heptose 1,7-bisphosphate + H+  (cytosol)

21. D-glycero-D-manno-heptose 1,7-bisphosphate phosphatase, EC 3.1.3.82, 3.1.3.83
   D-Glycero-D-manno-heptose 1,7-bisphosphate + H2O => D-Glycero-D-manno-heptose 1-phosphate + phosphate  (cytosol)

22. D-glycero-D-manno-hepose 1-phosphate adenyltransferase, EC 2.7.1.167, 2.7.7.70
   ATP + D-Glycero-D-manno-heptose 1-phosphate + H+ => ADP-D-glycero-D-manno-heptose + Diphosphate  (cytosol)

23. ADP-D-glycero-D-manno-heptose epimerase, EC 5.1.3.20
   ADP-D-glycero-D-manno-heptose => ADP-L-glycero-D-manno-heptose  (cytosol)

24. dTDP-4-dehydrorhamnose reductase, reversible, EC 1.1.1.133
   dTDP-4-dehydro-6-deoxy-L-mannose(2-) + H+ + NADPH <=> dTDP-L-rhamnose + NADP+  (cytosol)

25. UDP-3-O-acetylglucosamine deacetylase, EC 3.5.1.108
   H2O + UDP-3-O-(3-hydroxytetradecanoyl)-N-acetylglucosamine => Acetate + UDP-3-O-(3-hydroxytetradecanoyl)-D-glucosamine  (cytosol)

26. UDP-3-O-(3-hydroxymyristoyl)glucosamine acyltransferase, EC 2.3.1.191
   (R)-3-Hydroxytetradecanoyl-[acyl-carrier protein] + UDP-3-O-(3-hydroxytetradecanoyl)-D-glucosamine => acyl carrier protein + H+ + UDP-2,3-bis(3-hydroxytetradecanoyl)glucosamine  (cytosol)

27. Lipid A disaccaride synthase, EC 2.4.1.182
   2,3-Bis(3-hydroxytetradecanoyl)-beta-D-glucosaminyl 1-phosphate + UDP-2,3-bis(3-hydroxytetradecanoyl)glucosamine => H+ + Lipid A Disaccharide + UDP  (cytosol)

28. Tetraacyldisaccharide 4kinase, EC 2.7.1.130
   ATP + Lipid A Disaccharide => ADP + H+ + 2,3,23-Tetrakis(beta-hydroxymyristoyl)-D-glucosaminyl-1,6-beta-D-glucosamine 1,4-bisphosphate  (cytosol)

29. UDP-sugar hydrolase, EC 3.6.1.45
   H2O + UDP-2,3-bis(3-hydroxytetradecanoyl)glucosamine => 2 H+ + 2,3-Bis(3-hydroxytetradecanoyl)-beta-D-glucosaminyl 1-phosphate + UMP  (cytosol)

Subsystem: Lipopolysaccharide biosynthesis